One subsystem of Worm-GEM, a genome-scale metabolic model of Caenorhabditis elegans, version 2.1.0: 55 reactions and 3 genes.

- ATP + CoA + lauric acid -> AMP + lauroyl-CoA + PPi in the endoplasmic reticulum. long-chain-fatty-acid-CoA ligase (lauric acid) (EC 6.2.1.3), encoded by acs-17 or acs-13.
- ATP + CoA + tridecylic acid -> AMP + PPi + tridecanoyl-CoA in the endoplasmic reticulum. long-chain-fatty-acid-CoA ligase (tridecylic acid) (EC 6.2.1.3), encoded by acs-17 or acs-13.
- ATP + CoA + myristic acid -> AMP + myristoyl-CoA + PPi in the endoplasmic reticulum. long-chain-fatty-acid-CoA ligase (myristic acid) (EC 6.2.1.3), encoded by acs-17 or acs-13.
- ATP + CoA + physeteric acid -> 5-tetradecenoyl-CoA + AMP + PPi in the endoplasmic reticulum. long-chain-fatty-acid-CoA ligase (physeteric acid) (EC 6.2.1.3), encoded by acs-17 or acs-13.
- (9E)-tetradecenoic acid + ATP + CoA -> (9E)-tetradecenoyl-CoA + AMP + PPi in the endoplasmic reticulum. long-chain-fatty-acid-CoA ligase ((9E)-tetradecenoic acid) (EC 6.2.1.3), encoded by acs-17 or acs-13.
- (7Z)-tetradecenoic acid + ATP + CoA -> (7Z)-tetradecenoyl-CoA + AMP + PPi in the endoplasmic reticulum. long-chain-fatty-acid-CoA ligase ((7Z)-tetradecenoic acid) (EC 6.2.1.3), encoded by acs-17 or acs-13.
- ATP + CoA + pentadecylic acid -> AMP + pentadecanoyl-CoA + PPi in the endoplasmic reticulum. long-chain-fatty-acid-CoA ligase (pentadecylic acid) (EC 6.2.1.3), encoded by acs-17 or acs-13.
- ATP + CoA + palmitate -> AMP + palmitoyl-CoA + PPi in the endoplasmic reticulum. Palmitate:CoA ligase (AMP-forming) (EC 6.2.1.3), encoded by acs-17 or acs-13. PMID 8584017, 10548543, 17379924, 17681178.
- 7-palmitoleic acid + ATP + CoA -> 7-hexadecenoyl-CoA + AMP + PPi in the endoplasmic reticulum. long-chain-fatty-acid-CoA ligase (7-palmitoleic acid) (EC 6.2.1.3), encoded by acs-17 or acs-13.
- ATP + CoA + palmitolate -> AMP + palmitoleoyl-CoA + PPi in the endoplasmic reticulum. long-chain-fatty-acid-CoA ligase (palmitolate) (EC 6.2.1.3), encoded by acs-17 or acs-13. PMID 8584017, 9784915, 10479480.
- ATP + CoA + margaric acid -> AMP + heptadecanoyl-CoA + PPi in the endoplasmic reticulum. long-chain-fatty-acid-CoA ligase (margaric acid) (EC 6.2.1.3), encoded by acs-17 or acs-13.
- (10Z)-heptadecenoic acid + ATP + CoA -> (10Z)-heptadecenoyl-CoA + AMP + PPi in the endoplasmic reticulum. long-chain-fatty-acid-CoA ligase ((10Z)-heptadecenoic acid) (EC 6.2.1.3), encoded by acs-17 or acs-13.
- 9-heptadecylenic acid + ATP + CoA -> 9-heptadecenoyl-CoA + AMP + PPi in the endoplasmic reticulum. long-chain-fatty-acid-CoA ligase (9-heptadecylenic acid) (EC 6.2.1.3), encoded by acs-17 or acs-13.
- ATP + CoA + stearate -> AMP + PPi + stearoyl-CoA in the endoplasmic reticulum. long-chain-fatty-acid-CoA ligase (stearate) (EC 6.2.1.3), encoded by acs-17 or T05E7.1 or acs-13. PMID 8584017.
- ATP + CoA + oleate -> AMP + oleoyl-CoA + PPi in the endoplasmic reticulum. long-chain-fatty-acid-CoA ligase (oleate) (EC 6.2.1.3), encoded by acs-17 or acs-13. PMID 8584017.
- ATP + CoA + elaidate -> (9E)-octadecenoyl-CoA + AMP + PPi in the endoplasmic reticulum. long-chain-fatty-acid-CoA ligase (elaidate) (EC 6.2.1.3), encoded by acs-17 or acs-13.
- (13Z)-octadecenoic acid + ATP + CoA -> (13Z)-octadecenoyl-CoA + AMP + PPi in the endoplasmic reticulum. long-chain-fatty-acid-CoA ligase ((13Z)-octadecenoic acid) (EC 6.2.1.3), encoded by acs-17 or acs-13.
- ATP + cis-vaccenic acid + CoA -> AMP + cis-vaccenoyl-CoA + PPi in the endoplasmic reticulum. long-chain-fatty-acid-CoA ligase (cis-vaccenic acid) (EC 6.2.1.3), encoded by acs-17 or acs-13.
- (6Z,9Z)-octadecadienoic acid + ATP + CoA -> (6Z,9Z)-octadecadienoyl-CoA + AMP + PPi in the endoplasmic reticulum. long-chain-fatty-acid-CoA ligase ((6Z,9Z)-octadecadienoic acid) (EC 6.2.1.3), encoded by acs-17 or acs-13.
- ATP + CoA + nonadecylic acid -> AMP + nonadecanoyl-CoA + PPi in the endoplasmic reticulum. long-chain-fatty-acid-CoA ligase (nonadecylic acid) (EC 6.2.1.3), encoded by acs-17 or acs-13.
- ATP + CoA + eicosanoate -> AMP + eicosanoyl-CoA + PPi in the endoplasmic reticulum. long-chain-fatty-acid-CoA ligase (eicosanoate) (EC 6.2.1.3), encoded by acs-17 or acs-13.
- ATP + cis-gondoic acid + CoA -> (11Z)-eicosenoyl-CoA + AMP + PPi in the endoplasmic reticulum. long-chain-fatty-acid-CoA ligase (cis-gondoic acid) (EC 6.2.1.3), encoded by acs-17 or acs-13.
- (13Z)-eicosenoic acid + ATP + CoA -> (13Z)-eicosenoyl-CoA + AMP + PPi in the endoplasmic reticulum. long-chain-fatty-acid-CoA ligase ((13Z)-eicosenoic acid) (EC 6.2.1.3), encoded by acs-17 or acs-13.
- 9-eicosenoic acid + ATP + CoA -> 9-eicosenoyl-CoA + AMP + PPi in the endoplasmic reticulum. long-chain-fatty-acid-CoA ligase (9-eicosenoic acid) (EC 6.2.1.3), encoded by acs-17 or acs-13.
- 8,11-eicosadienoic acid + ATP + CoA -> (8Z,11Z)-eicosadienoyl-CoA + AMP + PPi in the endoplasmic reticulum. long-chain-fatty-acid-CoA ligase (8,11-eicosadienoic acid) (EC 6.2.1.3), encoded by acs-17 or acs-13.
- ATP + CoA + mead acid -> (5Z,8Z,11Z)-eicosatrienoyl-CoA + AMP + PPi in the endoplasmic reticulum. long-chain-fatty-acid-CoA ligase (mead acid) (EC 6.2.1.3), encoded by acs-17 or acs-13.
- ATP + CoA + heneicosanoic acid -> AMP + heneicosanoyl-CoA + PPi in the endoplasmic reticulum. long-chain-fatty-acid-CoA ligase (heneicosanoic acid) (EC 6.2.1.3), encoded by acs-17 or acs-13.
- ATP + behenic acid + CoA -> AMP + docosanoyl-CoA + PPi in the endoplasmic reticulum. long-chain-fatty-acid-CoA ligase (behenic acid) (EC 6.2.1.3), encoded by acs-17 or acs-13.
- ATP + cis-erucic acid + CoA -> (13Z)-docosenoyl-CoA + AMP + PPi in the endoplasmic reticulum. long-chain-fatty-acid-CoA ligase (cis-erucic acid) (EC 6.2.1.3), encoded by acs-17 or acs-13.
- ATP + cis-cetoleic acid + CoA -> (11Z)-docosenoyl-CoA + AMP + PPi in the endoplasmic reticulum. long-chain-fatty-acid-CoA ligase (cis-cetoleic acid) (EC 6.2.1.3), encoded by acs-17 or acs-13.
- ATP + CoA + tricosanoic acid -> AMP + PPi + tricosanoyl-CoA in the endoplasmic reticulum. long-chain-fatty-acid-CoA ligase (tricosanoic acid) (EC 6.2.1.3), encoded by acs-17 or acs-13.
- ATP + CoA + lignocerate -> AMP + PPi + tetracosanoyl-CoA in the endoplasmic reticulum. long-chain-fatty-acid-CoA ligase (lignocerate) (EC 6.2.1.3), encoded by acs-17 or acs-13.
- ATP + CoA + nervonic acid -> (15Z)-tetracosenoyl-CoA + AMP + PPi in the endoplasmic reticulum. long-chain-fatty-acid-CoA ligase (nervonic acid) (EC 6.2.1.3), encoded by acs-17 or acs-13.
- ATP + cerotic acid + CoA -> AMP + hexacosanoyl-CoA + PPi in the endoplasmic reticulum. long-chain-fatty-acid-CoA ligase (cerotic acid) (EC 6.2.1.3), encoded by acs-17 or acs-13.
- ATP + CoA + ximenic acid -> AMP + hexacosenoyl-CoA + PPi in the endoplasmic reticulum. long-chain-fatty-acid-CoA ligase (ximenic acid) (EC 6.2.1.3), encoded by acs-17 or acs-13.
- ATP + CoA + linolenate -> AMP + linolenoyl-CoA + PPi in the endoplasmic reticulum. long-chain-fatty-acid-CoA ligase (linolenate) (EC 6.2.1.3), encoded by acs-17 or acs-13.
- ATP + CoA + stearidonic acid -> (6Z,9Z,12Z,15Z)-octadecatetraenoyl-CoA + AMP + PPi in the endoplasmic reticulum. long-chain-fatty-acid-CoA ligase (stearidonic acid) (EC 6.2.1.3), encoded by acs-17 or acs-13.
- ATP + CoA + omega-3-arachidonic acid -> (8Z,11Z,14Z,17Z)-eicosatetraenoyl-CoA + AMP + PPi in the endoplasmic reticulum. long-chain-fatty-acid-CoA ligase (omega-3-arachidonic acid) (EC 6.2.1.3), encoded by acs-17 or acs-13.
- ATP + CoA + EPA -> (5Z,8Z,11Z,14Z,17Z)-eicosapentaenoyl-CoA + AMP + PPi in the endoplasmic reticulum. long-chain-fatty-acid-CoA ligase (EPA) (EC 6.2.1.3), encoded by acs-17 or acs-13. PMID 10479480, 9784915.
- ATP + CoA + DPA -> (7Z,10Z,13Z,16Z,19Z)-docosapentaenoyl-CoA + AMP + PPi in the endoplasmic reticulum. long-chain-fatty-acid-CoA ligase (DPA) (EC 6.2.1.3), encoded by acs-17 or acs-13.
- (9Z,12Z,15Z,18Z,21Z)-TPA + ATP + CoA -> (9Z,12Z,15Z,18Z,21Z)-tetracosapentaenoyl-CoA + AMP + PPi in the endoplasmic reticulum. long-chain-fatty-acid-CoA ligase ((9Z,12Z,15Z,18Z,21Z)-TPA) (EC 6.2.1.3), encoded by acs-17 or acs-13.
- (6Z,9Z,12Z,15Z,18Z,21Z)-THA + ATP + CoA -> (6Z,9Z,12Z,15Z,18Z,21Z)-tetracosahexaenoyl-CoA + AMP + PPi in the endoplasmic reticulum. long-chain-fatty-acid-CoA ligase ((6Z,9Z,12Z,15Z,18Z,21Z)-THA) (EC 6.2.1.3), encoded by acs-17 or acs-13. PMID 9784915.
- ATP + CoA + DHA -> (4Z,7Z,10Z,13Z,16Z,19Z)-docosahexaenoyl-CoA + AMP + PPi in the endoplasmic reticulum. long-chain-fatty-acid-CoA ligase (DHA) (EC 6.2.1.3), encoded by acs-17 or acs-13.
- (11Z,14Z,17Z)-eicosatrienoic acid + ATP + CoA -> (11Z,14Z,17Z)-eicosatrienoyl-CoA + AMP + PPi in the endoplasmic reticulum. long-chain-fatty-acid-CoA ligase ((11Z,14Z,17Z)-eicosatrienoic acid) (EC 6.2.1.3), encoded by acs-17 or acs-13.
- 13,16,19-docosatrienoic acid + ATP + CoA -> 13,16,19-docosatrienoyl-CoA + AMP + PPi in the endoplasmic reticulum. long-chain-fatty-acid-CoA ligase (13,16,19-docosatrienoic acid) (EC 6.2.1.3), encoded by acs-17 or acs-13.
- ATP + CoA + linoleate -> AMP + linoleoyl-CoA + PPi in the endoplasmic reticulum. long-chain-fatty-acid-CoA ligase (linoleate) (EC 6.2.1.3), encoded by acs-17 or acs-13. PMID 8584017.
- ATP + CoA + gamma-linolenate -> AMP + gamma-linolenoyl-CoA + PPi in the endoplasmic reticulum. long-chain-fatty-acid-CoA ligase (gamma-linolenate) (EC 6.2.1.3), encoded by acs-17 or acs-13. PMID 8584017.
- ATP + CoA + dihomo-gamma-linolenate -> AMP + dihomo-gamma-linolenoyl-CoA + PPi in the endoplasmic reticulum. long-chain-fatty-acid-CoA ligase (dihomo-gamma-linolenate) (EC 6.2.1.3), encoded by acs-17 or acs-13.
- arachidonate + ATP + CoA -> AMP + arachidonoyl-CoA + PPi in the endoplasmic reticulum. Arachidonate:CoA ligase (AMP-forming) (EC 6.2.1.3), encoded by acs-17 or acs-13. PMID 8584017, 12525535, 11889465.
- adrenic acid + ATP + CoA -> (7Z,10Z,13Z,16Z)-docosatetraenoyl-CoA + AMP + PPi in the endoplasmic reticulum. long-chain-fatty-acid-CoA ligase (adrenic acid) (EC 6.2.1.3), encoded by acs-17 or acs-13.
- (9Z,12Z,15Z,18Z)-TTA + ATP + CoA -> (9Z,12Z,15Z,18Z)-tetracosatetraenoyl-CoA + AMP + PPi in the endoplasmic reticulum. long-chain-fatty-acid-CoA ligase ((9Z,12Z,15Z,18Z)-TTA) (EC 6.2.1.3), encoded by acs-17 or acs-13.
- (6Z,9Z,12Z,15Z,18Z)-TPA + ATP + CoA -> (6Z,9Z,12Z,15Z,18Z)-tetracosapentaenoyl-CoA + AMP + PPi in the endoplasmic reticulum. long-chain-fatty-acid-CoA ligase ((6Z,9Z,12Z,15Z,18Z)-TPA) (EC 6.2.1.3), encoded by acs-17 or acs-13. PMID 10479480, 9784915.
- (4Z,7Z,10Z,13Z,16Z)-DPA + ATP + CoA -> (4Z,7Z,10Z,13Z,16Z)-docosapentaenoyl-CoA + AMP + PPi in the endoplasmic reticulum. long-chain-fatty-acid-CoA ligase ((4Z,7Z,10Z,13Z,16Z)-DPA) (EC 6.2.1.3), encoded by acs-17 or acs-13.
- (11Z,14Z)-eicosadienoic acid + ATP + CoA -> (11Z,14Z)-eicosadienoyl-CoA + AMP + PPi in the endoplasmic reticulum. long-chain-fatty-acid-CoA ligase ((11Z,14Z)-eicosadienoic acid) (EC 6.2.1.3), encoded by acs-17 or acs-13.
- (13Z,16Z)-docosadienoic acid + ATP + CoA -> (13Z,16Z)-docosadienoyl-CoA + AMP + PPi in the endoplasmic reticulum. long-chain-fatty-acid-CoA ligase ((13Z,16Z)-docosadienoic acid) (EC 6.2.1.3), encoded by acs-17 or acs-13.

Genes: acs-17, acs-13, T05E7.1

Subsystem: Fatty acid activation (endoplasmic reticular)